Clusters of the STRING functional association network
Organism: Prunus persica

Mostly uncharacterized, incl. rRNA base methylation, and Developmental regulator, ULTRAPETALA: PRUPE_8G160900, PRUPE_8G238600, PRUPE_7G118800, PRUPE_6G027400, PRUPE_6G025900, PRUPE_6G031000, PRUPE_6G027800, PRUPE_6G257600, PRUPE_6G300400, PRUPE_5G022400, PRUPE_4G001900, PRUPE_4G031800, PRUPE_4G048500, PRUPE_4G195400, PRUPE_4G234700, PRUPE_4G187900, PRUPE_3G137400, PRUPE_2G307600, PRUPE_2G317300, PRUPE_1G085200, PRUPE_1G131400, PRUPE_1G095800, PRUPE_1G338400, PRUPE_7G016600, PRUPE_8G148600, PRUPE_6G072300, PRUPE_6G022100, PRUPE_6G108800, PRUPE_8G160200, PRUPE_6G030400, PRUPE_6G030200, PRUPE_6G184000, PRUPE_8G160100, PRUPE_7G260000, PRUPE_5G108900, PRUPE_2G123900, PRUPE_6G031100, PRUPE_4G026800, PRUPE_6G030300, PRUPE_4G107400, PRUPE_4G101900, PRUPE_3G285400, PRUPE_4G234800, PRUPE_3G233100, PRUPE_4G188700, PRUPE_3G093800, PRUPE_2G001900, PRUPE_3G223500, PRUPE_1G518700, PRUPE_3G232900, PRUPE_1G422400, PRUPE_2G279700, PRUPE_1G213700, PRUPE_1G250500, PRUPE_1G091200, PRUPE_1G420800, PRUPE_1G277100
Mixed, incl. rRNA base methylation, and Developmental regulator, ULTRAPETALA: PRUPE_8G160900, PRUPE_8G238600, PRUPE_7G118800, PRUPE_6G027400, PRUPE_6G025900, PRUPE_6G031000, PRUPE_6G027800, PRUPE_6G257600, PRUPE_6G300400, PRUPE_5G022400, PRUPE_4G001900, PRUPE_4G048500, PRUPE_4G195400, PRUPE_4G234700, PRUPE_4G187900, PRUPE_3G137400, PRUPE_2G317300, PRUPE_1G085200, PRUPE_1G131400, PRUPE_1G095800, PRUPE_1G338400, PRUPE_7G016600, PRUPE_8G148600, PRUPE_6G072300, PRUPE_6G022100, PRUPE_8G160200, PRUPE_6G030400, PRUPE_6G030200, PRUPE_6G184000, PRUPE_8G160100, PRUPE_7G260000, PRUPE_5G108900, PRUPE_2G123900, PRUPE_6G031100, PRUPE_4G026800, PRUPE_6G030300, PRUPE_4G107400, PRUPE_4G101900, PRUPE_3G285400, PRUPE_4G234800, PRUPE_3G233100, PRUPE_4G188700, PRUPE_3G093800, PRUPE_2G001900, PRUPE_3G223500, PRUPE_1G518700, PRUPE_3G232900, PRUPE_1G422400, PRUPE_1G213700, PRUPE_1G420800, PRUPE_1G277100
U2-type catalytic step 2 spliceosome, and SKIP/SNW domain: PRUPE_8G143100, PRUPE_4G035800, PRUPE_6G190500, PRUPE_6G140700, PRUPE_7G048200
Mostly uncharacterized, incl. Heavy metal-associated isoprenylated plant protein 47, and Heavy metal-associated isoprenylated plant protein 16/46: PRUPE_8G160900, PRUPE_8G238600, PRUPE_7G118800, PRUPE_6G027400, PRUPE_6G025900, PRUPE_6G027800, PRUPE_6G257600, PRUPE_6G300400, PRUPE_5G022400, PRUPE_4G048500, PRUPE_4G195400, PRUPE_4G234700, PRUPE_4G187900, PRUPE_2G317300, PRUPE_1G085200, PRUPE_1G131400, PRUPE_1G095800, PRUPE_1G338400, PRUPE_7G016600, PRUPE_8G148600, PRUPE_6G072300, PRUPE_6G022100, PRUPE_8G160200, PRUPE_6G030400, PRUPE_6G030200, PRUPE_6G184000, PRUPE_8G160100, PRUPE_7G260000, PRUPE_5G108900, PRUPE_2G123900, PRUPE_6G031100, PRUPE_4G026800, PRUPE_6G030300, PRUPE_4G107400, PRUPE_4G101900, PRUPE_3G285400, PRUPE_4G234800, PRUPE_3G233100, PRUPE_4G188700, PRUPE_3G093800, PRUPE_1G518700, PRUPE_3G232900, PRUPE_1G422400, PRUPE_1G213700, PRUPE_1G420800
Mixed, incl. Heavy metal-associated isoprenylated plant protein 47, and Heavy metal-associated isoprenylated plant protein 16/46: PRUPE_8G160900, PRUPE_7G118800, PRUPE_6G027400, PRUPE_6G025900, PRUPE_6G027800, PRUPE_6G257600, PRUPE_6G300400, PRUPE_4G048500, PRUPE_4G234700, PRUPE_2G317300, PRUPE_1G085200, PRUPE_1G131400, PRUPE_1G095800, PRUPE_1G338400, PRUPE_7G016600, PRUPE_8G148600, PRUPE_6G072300, PRUPE_6G022100, PRUPE_8G160200, PRUPE_6G030400, PRUPE_6G030200, PRUPE_6G184000, PRUPE_8G160100, PRUPE_5G108900, PRUPE_2G123900, PRUPE_6G031100, PRUPE_4G026800, PRUPE_6G030300, PRUPE_4G101900, PRUPE_4G234800, PRUPE_4G188700, PRUPE_3G093800, PRUPE_3G232900, PRUPE_1G422400, PRUPE_1G213700, PRUPE_1G420800
Mixed, incl. Heavy metal-associated isoprenylated plant protein 47, and Heavy metal-associated isoprenylated plant protein 16/46: PRUPE_7G118800, PRUPE_6G027400, PRUPE_6G025900, PRUPE_6G027800, PRUPE_6G257600, PRUPE_4G048500, PRUPE_4G234700, PRUPE_2G317300, PRUPE_1G085200, PRUPE_1G131400, PRUPE_1G338400, PRUPE_7G016600, PRUPE_8G148600, PRUPE_6G072300, PRUPE_6G022100, PRUPE_8G160200, PRUPE_6G030400, PRUPE_6G030200, PRUPE_6G184000, PRUPE_8G160100, PRUPE_2G123900, PRUPE_6G031100, PRUPE_4G026800, PRUPE_6G030300, PRUPE_4G101900, PRUPE_4G234800, PRUPE_4G188700, PRUPE_3G093800, PRUPE_3G232900, PRUPE_1G422400, PRUPE_1G420800
Mixed, incl. Heavy metal-associated isoprenylated plant protein 16/46, and Developmental regulator, ULTRAPETALA: PRUPE_7G118800, PRUPE_6G027800, PRUPE_6G257600, PRUPE_1G131400, PRUPE_1G338400, PRUPE_7G016600, PRUPE_6G072300, PRUPE_6G022100, PRUPE_6G030400, PRUPE_6G184000, PRUPE_8G160100, PRUPE_2G123900, PRUPE_6G031100, PRUPE_4G026800, PRUPE_6G030300, PRUPE_4G101900, PRUPE_4G234800, PRUPE_4G188700, PRUPE_3G093800, PRUPE_3G232900, PRUPE_1G422400, PRUPE_1G420800
Mixed, incl. Heavy metal-associated isoprenylated plant protein 47, and Developmental regulator, ULTRAPETALA: PRUPE_7G118800, PRUPE_6G027800, PRUPE_1G131400, PRUPE_6G072300, PRUPE_6G030400, PRUPE_6G184000, PRUPE_8G160100, PRUPE_2G123900, PRUPE_4G234800, PRUPE_3G093800, PRUPE_3G232900
Mixed, incl. Developmental regulator, ULTRAPETALA, and Heavy metal-associated isoprenylated plant protein 47: PRUPE_7G118800, PRUPE_6G027800, PRUPE_6G184000, PRUPE_4G234800, PRUPE_3G232900
Mixed, incl. ZCF37, and Uncharacterised conserved protein UCP031279: PRUPE_1G338400, PRUPE_6G022100, PRUPE_6G031100, PRUPE_4G026800, PRUPE_4G101900, PRUPE_1G422400, PRUPE_1G420800
Heavy metal-associated isoprenylated plant protein 47, and KIX domain: PRUPE_6G027400, PRUPE_6G025900, PRUPE_4G048500, PRUPE_4G234700, PRUPE_2G317300
Mixed, incl. RNA polymerase II transcription regulator complex: PRUPE_8G160900, PRUPE_6G300400, PRUPE_1G095800, PRUPE_5G108900, PRUPE_1G213700
Mixed, incl. Protein ENHANCED DISEASE RESISTANCE 2-like, and Porin domain superfamily: PRUPE_5G022400, PRUPE_4G187900, PRUPE_7G260000, PRUPE_3G285400, PRUPE_3G233100
Mixed, incl. Heavy metal-associated isoprenylated plant protein 16/46, and Casparian strip membrane protein/CASP-like protein: PRUPE_6G031000, PRUPE_4G001900, PRUPE_3G137400, PRUPE_2G001900, PRUPE_3G223500, PRUPE_1G277100
Mixed, incl. Heavy metal-associated isoprenylated plant protein 1/3/5/6, and HMG-box domain: PRUPE_2G307600, PRUPE_6G108800, PRUPE_2G279700, PRUPE_1G250500, PRUPE_1G091200
Mixed, incl. Casparian strip, and FCS-Like Zinc finger 8/MARD1: PRUPE_4G120100, PRUPE_4G228100, PRUPE_3G049400, PRUPE_3G202400, PRUPE_3G218700, PRUPE_1G419800, PRUPE_8G091200, PRUPE_8G238300, PRUPE_2G077200, MLO-13, PRUPE_6G010800, PRUPE_2G187500, PRUPE_1G124100
Mixed, incl. FCS-Like Zinc finger 8/MARD1, and VASCULAR-RELATED UNKNOWN PROTEIN: PRUPE_3G049400, PRUPE_3G218700, PRUPE_8G238300, PRUPE_2G077200, MLO-13, PRUPE_6G010800, PRUPE_1G124100
Prp19 complex: PRUPE_1G047500, PRUPE_6G318200, PRUPE_6G027200, PRUPE_6G349400, PRUPE_5G229800, PRUPE_3G013000
Mixed, incl. Casparian strip, and Protein of unknown function DUF2045: PRUPE_4G120100, PRUPE_4G228100, PRUPE_3G202400, PRUPE_1G419800, PRUPE_8G091200, PRUPE_2G187500
Mostly uncharacterized, incl. snRNA transcription, and Domain of unknown function DUF3456: PRUPE_8G100200, PRUPE_7G040300, PRUPE_7G041400, PRUPE_7G203300, PRUPE_6G066700, PRUPE_6G112600, PRUPE_6G247600, PRUPE_5G008600, PRUPE_5G129200, PRUPE_3G151400, PRUPE_1G086500, PRUPE_1G113500, PRUPE_1G134400, PRUPE_1G213800, PRUPE_1G322400, PRUPE_1G322500, PRUPE_1G384600, PRUPE_1G409300, PRUPE_7G039900, PRUPE_6G247500, PRUPE_7G039800, PRUPE_7G146900, PRUPE_7G040100, PRUPE_6G247700, PRUPE_1G493600, PRUPE_2G157400, PRUPE_1G433600
Mostly uncharacterized, incl. snRNA transcription, and Domain of unknown function DUF3456: PRUPE_8G100200, PRUPE_7G040300, PRUPE_7G041400, PRUPE_6G066700, PRUPE_6G112600, PRUPE_6G247600, PRUPE_5G008600, PRUPE_3G151400, PRUPE_1G113500, PRUPE_1G213800, PRUPE_1G322400, PRUPE_1G322500, PRUPE_1G384600, PRUPE_7G039900, PRUPE_6G247500, PRUPE_7G039800, PRUPE_7G040100, PRUPE_6G247700, PRUPE_1G493600, PRUPE_2G157400, PRUPE_1G433600
Mostly uncharacterized, incl. snRNA transcription, and Domain of unknown function DUF3456: PRUPE_8G100200, PRUPE_7G041400, PRUPE_5G008600, PRUPE_3G151400, PRUPE_1G113500, PRUPE_1G213800, PRUPE_1G322500, PRUPE_7G039900, PRUPE_6G247500, PRUPE_6G247700, PRUPE_1G493600, PRUPE_2G157400, PRUPE_1G433600
Mixed, incl. Domain of unknown function DUF3456, and RNA polymerase II transcription regulator complex: PRUPE_8G100200, PRUPE_5G008600, PRUPE_3G151400, PRUPE_1G113500, PRUPE_1G213800, PRUPE_1G322500, PRUPE_7G039900, PRUPE_6G247500
Mostly uncharacterized, incl. Early nodulin-like protein domain, and Receptor-like protein kinase FERONIA-like: PRUPE_3G159800, PRUPE_3G251800, PRUPE_2G071800, PRUPE_2G293200, PRUPE_1G077100, PRUPE_1G326300, PRUPE_1G374800, PRUPE_1G432900, PRUPE_1G446400, PRUPE_1G538800, PRUPE_1G561400, PRUPE_1G561300, PRUPE_8G186800, PRUPE_5G216500, PRUPE_5G215500, PRUPE_3G265000, PRUPE_3G251600, PRUPE_3G192900, PRUPE_3G262600, PRUPE_3G061100, PRUPE_3G297100
Mostly uncharacterized, incl. Transcription factor BHLH95-like, and Regulation of myeloid cell differentiation: PRUPE_3G159800, PRUPE_2G293200, PRUPE_1G077100, PRUPE_1G326300, PRUPE_1G432900, PRUPE_1G538800, PRUPE_1G561300, PRUPE_8G186800, PRUPE_5G216500, PRUPE_5G215500, PRUPE_3G265000, PRUPE_3G251600, PRUPE_3G192900, PRUPE_3G262600, PRUPE_3G061100
Mixed, incl. Transcription factor BHLH95-like, and Oleosin: PRUPE_3G159800, PRUPE_2G293200, PRUPE_1G077100, PRUPE_1G432900, PRUPE_8G186800, PRUPE_5G216500, PRUPE_5G215500, PRUPE_3G265000, PRUPE_3G251600, PRUPE_3G262600
Mixed, incl. Transcription factor BHLH95-like, and Oleosin: PRUPE_1G432900, PRUPE_8G186800, PRUPE_5G216500, PRUPE_3G265000, PRUPE_3G262600
Mostly uncharacterized, incl. Root cap, and Glycosyltransferase 61: PRUPE_8G066800, PRUPE_8G127700, PRUPE_7G166300, PRUPE_7G184900, PRUPE_6G100000, PRUPE_6G099800, PRUPE_6G212900, PRUPE_4G006300, PRUPE_4G015500, PRUPE_3G222800, PRUPE_2G001400, PRUPE_2G185200, PRUPE_2G244100, PRUPE_1G526500, PRUPE_8G081300, PRUPE_7G132200, PRUPE_8G005700, PRUPE_6G053400, PRUPE_6G099900, PRUPE_6G223600, PRUPE_7G104000, PRUPE_6G050300, PRUPE_3G205900, PRUPE_3G050100, PRUPE_5G143100, PRUPE_2G178700, PRUPE_1G171300, PRUPE_1G435100, PRUPE_1G222000
Mixed, incl. Root cap, and Glycosyltransferase 61: PRUPE_8G066800, PRUPE_8G127700, PRUPE_6G100000, PRUPE_6G099800, PRUPE_4G006300, PRUPE_4G015500, PRUPE_2G185200, PRUPE_1G526500, PRUPE_8G081300, PRUPE_8G005700, PRUPE_6G099900, PRUPE_6G050300, PRUPE_3G050100, PRUPE_2G178700, PRUPE_1G171300, PRUPE_1G435100
Mixed, incl. Root cap, and Glycosyltransferase 61: PRUPE_8G066800, PRUPE_8G127700, PRUPE_6G100000, PRUPE_6G099800, PRUPE_4G006300, PRUPE_4G015500, PRUPE_2G185200, PRUPE_1G526500, PRUPE_8G081300, PRUPE_6G099900, PRUPE_2G178700
Mixed, incl. Putative S-adenosyl-L-methionine-dependent methyltransferase, and Tapetum determinant 1: PRUPE_6G099800, PRUPE_4G006300, PRUPE_2G185200, PRUPE_1G526500, PRUPE_8G081300, PRUPE_2G178700
Mixed, incl. Cold-regulated protein 27/28, and CCT motif: PRUPE_8G005700, PRUPE_6G050300, PRUPE_3G050100, PRUPE_1G171300, PRUPE_1G435100
Mostly uncharacterized, incl. Protein SOSEKI, and Acetyltransferase (GNAT) domain: PRUPE_7G184900, PRUPE_6G212900, PRUPE_3G222800, PRUPE_2G001400, PRUPE_7G132200, PRUPE_6G053400, PRUPE_6G223600, PRUPE_7G104000, PRUPE_3G205900, PRUPE_5G143100, PRUPE_1G222000
Mixed, incl. Protein SOSEKI, and Acetyltransferase (GNAT) domain: PRUPE_6G212900, PRUPE_3G222800, PRUPE_2G001400, PRUPE_6G053400, PRUPE_7G104000
Mostly uncharacterized, incl. E3 ubiquitin-protein ligase BOI-like, and Glyco_18: PRUPE_7G157700, PRUPE_7G258800, PRUPE_7G258700, PRUPE_6G069800, PRUPE_6G092600, PRUPE_3G022400, PRUPE_3G027700, PRUPE_3G163500, PRUPE_3G232200, PRUPE_3G279000, PRUPE_2G026800, PRUPE_2G128500, PRUPE_2G178500, PRUPE_2G186100, PRUPE_2G298700, PRUPE_1G044500, PRUPE_1G301700, PRUPE_1G525900, PRUPE_8G204900, PRUPE_7G192900, PRUPE_5G216100, PRUPE_5G016100, PRUPE_5G108200, PRUPE_4G108500, PRUPE_4G139400, PRUPE_4G136500, PRUPE_4G041100, PRUPE_4G158600, PRUPE_5G189700, PRUPE_5G109400, PRUPE_3G027900, PRUPE_3G038900, PRUPE_1G423100, PRUPE_1G336500
Mostly uncharacterized, incl. E3 ubiquitin-protein ligase BOI-like, and Senescence-associated carboxylesterase 101-like: PRUPE_7G157700, PRUPE_6G069800, PRUPE_3G022400, PRUPE_3G027700, PRUPE_3G232200, PRUPE_3G279000, PRUPE_2G026800, PRUPE_2G128500, PRUPE_2G178500, PRUPE_2G298700, PRUPE_1G044500, PRUPE_1G301700, PRUPE_1G525900, PRUPE_8G204900, PRUPE_7G192900, PRUPE_5G216100, PRUPE_5G016100, PRUPE_5G108200, PRUPE_4G108500, PRUPE_4G139400, PRUPE_4G136500, PRUPE_4G041100, PRUPE_4G158600, PRUPE_5G189700, PRUPE_5G109400, PRUPE_3G027900, PRUPE_3G038900, PRUPE_1G423100, PRUPE_1G336500
Mixed, incl. E3 ubiquitin-protein ligase BOI-like, and Senescence-associated carboxylesterase 101-like: PRUPE_3G279000, PRUPE_2G026800, PRUPE_2G178500, PRUPE_1G044500, PRUPE_8G204900, PRUPE_5G216100, PRUPE_4G108500, PRUPE_4G139400, PRUPE_4G136500, PRUPE_5G189700, PRUPE_3G038900, PRUPE_1G423100, PRUPE_1G336500
Mixed, incl. Zinc finger, C3HC4 type (RING finger), and Protein of unknown function (DUF1677): PRUPE_1G044500, PRUPE_8G204900, PRUPE_5G216100, PRUPE_4G139400, PRUPE_4G136500, PRUPE_5G189700, PRUPE_3G038900, PRUPE_1G423100
Mixed, incl. Senescence-associated carboxylesterase 101-like, and E3 ubiquitin-protein ligase BOI-like: PRUPE_3G279000, PRUPE_2G026800, PRUPE_2G178500, PRUPE_4G108500, PRUPE_1G336500
Mostly uncharacterized, incl. QWRF family, and Protein of unknown function DUF677: PRUPE_6G069800, PRUPE_3G022400, PRUPE_3G027700, PRUPE_3G232200, PRUPE_2G298700, PRUPE_1G525900, PRUPE_7G192900, PRUPE_5G108200, PRUPE_4G158600, PRUPE_5G109400, PRUPE_3G027900
